# Cellular respiration > oxidative phosphorylation > cytochrome c reductase complex > component cytochrome c1

Organism: Cenchrus purpureus
Source: MapMan bin assignment (PLAZA 5.0)

Genes assigned to this bin (4):
GWHGAORA037294, GWHGAORA030285, GWHGAORA012340, GWHGAORA046122

Identifier: 2.4.3.2
Parent bin: Cellular respiration > oxidative phosphorylation > cytochrome c reductase complex
